Organism: Streptococcus mutans GS-5, genome GCF_000271865.1 (Bacilli); 1 of 5 orthologous groups of one pathway present.

- Lpd, Dihydrolipoyl dehydrogenase (COG1249; EC 1.8.1.4): SMUGS5_RS00630 (WP_014834788.1, 581 aa), SMUGS5_RS00680 (WP_002267506.1, 453 aa), SMUGS5_RS03790 (WP_014834925.1, 450 aa), SMUGS5_RS06385 (WP_002264928.1, 445 aa)
Not found in this genome: GcvP1 (COG0403), GcvP2 (COG1003), GcvT (COG0404), GcvH (COG0509)

Pathway or system: Glycine cleavage.
